Pathways in cancer - Lynx rufus (bobcat) (part 1 of 2)
KEGG pathway lruf05200
Organism: Lynx rufus (bobcat) (Eukaryotes > Animals > Mammals > Carnivora)
Genes are placed on KEGG's reference pathway by orthology. The organism may not use every step.
Class: Human Diseases > Cancer: overview

Interactions and regulation (reference wiring, genes placed by orthology)
* Testosterone activates AR.
* Dihydrotestosterone activates AR.
* The complex of AR + HSP90AA1/HSP90AB1/HSP90B1 activates AR.
* Progesterone/Flutamide/Estradiol-17beta activates AR.
* Cholesterol binds SHH.
* SHH inhibits PTCH1.
* PTCH1 inhibits SMO.
* SMO activates SUFU.
* SUFU has lost its interaction with GLI1/GLI2/GLI3.
* GLI1/GLI2/GLI3 induces expression of BMP2/BMP4, GLI1, WNT1 group (WNT1, WNT2, WNT2B, WNT3, WNT3A, WNT4, WNT5A, WNT5B, WNT6, WNT7B, WNT7A, WNT8B, WNT8A, WNT9B, WNT9A, WNT10A, WNT10B, WNT11, WNT16), HHIP and PTCH1/PTCH2.
* JAG1/JAG2 activates NOTCH1 group (NOTCH1, NOTCH2, NOTCH3, NOTCH4).
* NOTCH1 group induces expression of ERBB2, HES1/HES5, HEY1/HEYL/HEY2 and FLT4.
* DLL3/DLL1/DLL4 activates NOTCH1 group.
* Fumarate inhibits EGLN2/EGLN1/EGLN3.
* EGLN2/EGLN1/EGLN3 has lost its interaction with HIF1A/EPAS1.
* HIF1A/EPAS1 induces expression of SLC2A1, VEGFA group (VEGFA, VEGFB, PGF, VEGFC, VEGFD), PDGFB, TGFB1/TGFB2/TGFB3 and TGFA.
* HIF1A/EPAS1 binds ARNT/ARNT2 and CREBBP/EP300.
* The complex of ELOB/124506000 [ELOB]/124516626 [ELOB] + ELOC/124528988 [ELOC] + VHL + CUL2 + RBX1 has lost its interaction with HIF1A/EPAS1.
* Acrolein inhibits KEAP1.
* KEAP1 inhibits NFE2L2.
* NFE2L2 induces expression of HMOX1, NQO1, MGST2 group (MGST2, GSTO1, MGST1, MGST3, GSTP1, 124518329 [GST], 124518330 [GST], 124518376 [GST], 124518377 [GST], 124506319 [GST], 124528729 [GST], 124529260 [GST], 124529381 [GST], 124515811 [GST], 124515940 [GST]) and TXNRD2/TXNRD3/TXNRD1.
* 4-Hydroxynonenal inhibits KEAP1.
* Superoxide inhibits KEAP1.
* Hydrogen peroxide inhibits KEAP1.
* Hydroperoxyl radical inhibits KEAP1.
* Hydroxyl radical inhibits KEAP1.
* FASLG activates FAS.
* FAS activates FADD.
* FADD activates CASP8.
* CASP8 activates BID.
* BID acts indirectly on 124524650 [CYC] group (124524650 [CYC], 124526642 [CYC], 124526919 [CYC], 124514186 [CYC], 124501505 [CYC], 124502126 [CYC]).
* 124524650 [CYC] group activates CASP9.
* 124524650 [CYC] group binds APAF1.
* CASP9 activates CASP3/CASP7.
* TGFB1/TGFB2/TGFB3 activates the complex of TGFBR1 + TGFBR2.
* The complex of TGFBR1 + TGFBR2 has lost its interaction with SMAD2/SMAD3.
* SMAD2/SMAD3 binds SMAD4.
* CASP3 activates DCC.
* DCC has lost its interaction with the complex of CASP9 + APPL1.
* The complex of CASP9 + APPL1 has lost its interaction with CASP3.
* KIF7 binds SUFU.
* Nitric oxide inhibits KEAP1.
* BCL2L1 inhibits BAX and BAK1.
* BAK1 activates 124524650 [CYC] group.
* BAX activates 124524650 [CYC] group.
* PMAIP1 inhibits BCL2.
* BCL2 inhibits BAX.
* BAD inhibits BCL2.
* BBC3 inhibits BCL2.
* BCL2L11 inhibits BCL2.
* MECOM activates the complex of CTBP2/CTBP1 + HDAC2/HDAC1.
* WNT1 group activates the complex of FZD1 group (FZD1, FZD7, FZD2, FZD3, FZD4, FZD8, FZD5, FZD6, FZD9, FZD10) + LRP5/LRP6.
* The complex of FZD1 group + LRP5/LRP6 activates DVL3/DVL2/DVL1.
* DVL3/DVL2/DVL1 inhibits GSK3B.
* GSK3B has lost its interaction with CTNNB1.
* CTNNB1 activates TCF7 group (TCF7, TCF7L1, TCF7L2, LEF1).
* TCF7 group induces expression of BIRC5, MYC and CCND1.
* F2 activates F2R group (F2R, F2RL3, LPAR1, LPAR2, LPAR3, LPAR4, LPAR5, LPAR6, AGTR1) and CXCR4.
* AGT activates F2R group and CXCR4.
* FRAT1/FRAT2 binds DVL3/DVL2/DVL1.
* RUNX1/MECOM activates the complex of CTBP2/CTBP1 + HDAC2/HDAC1.
* Prostaglandin E2 activates PTGER1 group (PTGER1, PTGER2, PTGER3, PTGER4).
* CXCL12 activates CXCR4.
* 1-Acyl-sn-glycerol 3-phosphate activates F2R group and CXCR4.
* 124525759 [CDKN2A] has lost its interaction with MDM2.
* MDM2 inhibits TP53.
* TP53 has lost its interaction with CDKN1A, GADD45G/GADD45A/GADD45B, BAK1, POLK, BAX and DDB2.
* CDKN1A inhibits the complex of CCND1/CCND2/CCND3 + CDK4/CDK6.
* The complex of CCND1/CCND2/CCND3 + CDK4/CDK6 phosphorylates RB1.
* RB1 dissociates from E2F1/E2F2/E2F3.
* COL4A5 group (COL4A5, COL4A6, COL4A4, COL4A2, COL4A3, COL4A1, LAMA1, LAMA2, LAMA5, LAMA3, LAMA4, LAMB1, LAMB2, LAMB3, LAMB4, LAMC1, LAMC2, LAMC3, FN1) activates the complex of ITGB1 + ITGA2 group (ITGA2, ITGA2B, ITGA3, ITGA6, ITGAV).
* The complex of ITGB1 + ITGA2 group activates PTK2.
* PTK2 activates PIK3CB group (PIK3CB, PIK3CA, PIK3CD, PIK3R1, PIK3R3, PIK3R2).
* PIK3CB group activates Phosphatidylinositol-3,4,5-trisphosphate.
* Phosphatidylinositol-3,4,5-trisphosphate activates AKT3/AKT2/AKT1.
* AKT3/AKT2/AKT1 inhibits GSK3B, CASP9, BAD, FOXO1, CDKN1B and CDKN1A by phosphorylation.
* AKT3/AKT2/AKT1 activates CHUK/IKBKB/IKBKG, MTOR and MDM2 by phosphorylation.
* CHUK/IKBKB/IKBKG phosphorylates NFKBIA.
* NFKBIA dissociates from NFKB1/NFKB2/RELA.
* NFKB1/NFKB2/RELA induces expression of PTGS2, NOS2, BCL2, BIRC2 group (BIRC2, XIAP, BIRC7, 124506366 [BIRC2_3]), BCL2L1, TRAF1 group (TRAF1, TRAF2, TRAF3, TRAF4, TRAF5, TRAF6) and CCND1.
* MTOR activates RPS6KB2/RPS6KB1 by phosphorylation.
* BAD inhibits BCL2L1.
* F2 activates BDKRB1 group (BDKRB1, BDKRB2, EDNRA, EDNRB).
* BDKRB1 group activates GNA11/124528694 [GNAQ].
* GNA11/124528694 [GNAQ] activates PLCB4 group (PLCB4, PLCB1, PLCB3, PLCB2).
* PLCB4 group activates D-myo-Inositol 1,4,5-trisphosphate, Diacylglycerol and Calcium cation.
* Calcium cation activates RASGRP1 group (RASGRP1, RASGRP2, RASGRP3, RASGRP4).
* RASGRP1 group activates KRAS/HRAS/NRAS.
* KRAS/HRAS/NRAS activates ARAF/BRAF/RAF1, PIK3CB group, RASSF1 and RALGDS/124503890 [RALGDS].
* ARAF/BRAF/RAF1 activates MAP2K1/MAP2K2 by phosphorylation.
* MAP2K1/MAP2K2 activates MAPK3/MAPK1 by phosphorylation.
* MAPK3/MAPK1 activates JUN, FOS, MYC, ETS1 and RPS6KA5 by phosphorylation.
* MYC induces expression of VEGFA group, CXCL8, MMP1/MMP2/MMP9, CCND1 and CDK4.
* FOS induces expression of VEGFA group, CXCL8, MMP1/MMP2/MMP9, CCND1 and CDK4.
* JUN induces expression of VEGFA group, CXCL8, MMP1/MMP2/MMP9, CCND1 and CDK4.
* RPS6KA5 induces expression of MYC.
* ETS1 induces expression of VEGFA group, MMP1/MMP2/MMP9, CXCL8, CCND1 and CDK4.
* RASSF1 has lost its interaction with STK4 and CCND1.
* RALGDS/124503890 [RALGDS] activates RALA/RALB and RAC1 group (RAC1, RAC2, RAC3, RHOA).
* RAC1 group acts indirectly on MAPK10/MAPK8/MAPK9.
* RALA/RALB activates RALBP1 and PLD1/PLD2.
* PLD1/PLD2 activates Phosphatidate.
* RALBP1 inhibits CDC42 group (CDC42, RAC1, RAC2, RAC3, 124519312 [CDC42]).
* Diacylglycerol activates PRKCA/PRKCB/PRKCG and RASGRP1 group.
* KNG1 activates BDKRB1 group.
* EDN1 activates BDKRB1 group.
* BCR/ABL1 activates STAT5B/124522097 [STAT5A] and GRB2.
* BCR/ABL1 activates the complex of CRKL/CRK + CBL by phosphorylation.
* The complex of CRKL/CRK + CBL activates PIK3CB group.
* STAT5B/124522097 [STAT5A] induces expression of BCL2L1 and PIM1/PIM2.
* GRB2 activates SOS1/SOS2.
* SOS1/SOS2 activates KRAS/HRAS/NRAS.
* PTEN has lost its interaction with Phosphatidylinositol-3,4,5-trisphosphate.
* NKX3-1 has lost its interaction with AKT3/AKT2/AKT1.
* 124525759 [CDKN2A] has lost its interaction with the complex of CCND1/CCND2/CCND3 + CDK4/CDK6.
* TERT activates DNA.
* The complex of MYC + MAX inhibits ZBTB17.
* The complex of MYC + MAX induces expression of CKS2/CKS1B.
* ZBTB17 induces expression of 124501072 [CDKN2B].
* 124501072 [CDKN2B] inhibits the complex of CCND1/CCND2/CCND3 + CDK4/CDK6.
* CKS2/CKS1B activates the complex of SKP2 + SKP1/CUL1/RBX1.
* The complex of SKP2 + SKP1/CUL1/RBX1 inhibits CDKN1B.
* CDKN1B inhibits the complex of CDK2 + CCNE1/CCNE2.
* The complex of CDK2 + CCNE1/CCNE2 phosphorylates RB1.
* AGT activates BDKRB1 group.
* IL2 group (IL2, IL3, IL4, IL5, IL6, IL7, IL12A, IL12B, IL13, IL15, IL23A, EPO, IFNG, 124524295 [IFNA], 124525665 [IFNA], 124525682 [IFNA], 124525697 [IFNA], 124525706 [IFNA], 124525727 [IFNA]) activates IL2RA group (IL2RA, IL2RB, IL2RG, IL3RA, IL4R, CSF2RB, IL5RA, IL6R, IL6ST, IL7R, IL12RB1, IL12RB2, IL13RA1, IL23R, EPOR, IFNAR1, IFNAR2, IFNGR1, IFNGR2).
* IL2RA group activates JAK1/JAK2/JAK3.
* JAK1/JAK2/JAK3 activates STAT3, STAT1, STAT5B/124522097 [STAT5A] and STAT2/STAT4/STAT6 by phosphorylation.
* STAT3 induces expression of VEGFA group.
* STAT1 induces expression of VEGFA group.
* TGFA activates EGFR.
* EGFR activates PIK3CB group, JAK1/JAK2/JAK3 and PLCG1/PLCG2.
* PLCG1/PLCG2 activates Diacylglycerol and Calcium cation.
* PRKCA/PRKCB/PRKCG activates ARAF/BRAF/RAF1 and ELK1.
* PRKCA/PRKCB/PRKCG acts indirectly on KRAS/HRAS/NRAS.
* Calcium cation activates PRKCA/PRKCB/PRKCG and CALM2 group (CALM2, CALM3, CALM1, CALML6, CALML4, 124502502 [CALM], 124502628 [CALM]).
* CALM2 group activates CAMK2B group (CAMK2B, CAMK2D, CAMK2G, CAMK2A).
* CAMK2B group indirectly activates KRAS/HRAS/NRAS.
* PDGFA/PDGFB activates PDGFRA/PDGFRB.
* PDGFRA/PDGFRB activates PLCG1/PLCG2, GRB2 and PIK3CB group.
* IGF1/IGF2 activates IGF1R.
* IGF1R activates PLCG1/PLCG2, GRB2 and PIK3CB group.
* KITLG activates KIT.
* KIT activates PIK3CB group and GRB2.
* FLT3LG activates FLT3.
* FLT3 activates PIK3CB group and GRB2.
* EGF activates EGFR.
* ERBB2 activates PIK3CB group and JAK1/JAK2/JAK3.
* EML4/ALK activates JAK1/JAK2/JAK3 and PIK3CB group.
* EML4/ALK indirectly activates KRAS/HRAS/NRAS.
* RASSF5 binds RASSF1.
* HGF activates MET.
* MET activates GRB2.
* FGF1 group (FGF1, FGF2, FGF18, FGF9, FGF4, FGF5, FGF3, FGF22, FGF8, FGF20, FGF17, FGF6, FGF10, FGF7, FGF16, FGF19, FGF21, FGF23) activates FGFR1 group (FGFR1, FGFR2, FGFR3, FGFR4).
* FGFR1 group activates GRB2.
* NTRK1 group (NTRK1, TPM3, TPR, TFG, 124521247 [TPM3]) acts indirectly on KRAS/HRAS/NRAS.
* RET/CCDC6/NCOA4 acts indirectly on KRAS/HRAS/NRAS.
* RASSF1 has lost its interaction with KRAS/HRAS/NRAS.
* DAPK1/DAPK2/DAPK3 has lost its interaction with MAPK3/MAPK1.
* PAX8/PPARG binds RXRA/RXRB/RXRG.
* Estradiol-17beta binds the complex of NCOA1/NCOA3 + FOS/JUN/SP1 + ESR1/ESR2.
* The complex of NCOA1/NCOA3 + FOS/JUN/SP1 + ESR1/ESR2 induces expression of CCND1, MYC and PPARD.
* ZBTB16/RARA induces expression of JUP and CCNA2/CCNA1.
* JUP induces expression of PPARD, MYC and CCND1.
* JUP binds TCF7 group.
* PML/RARA inhibits SPI1.
* PML/RARA induces expression of JUP and CCNA2/CCNA1.
* SPI1 has lost its interaction with CSF3R, CSF2RA/124509310 [CSF2RA] and CSF1R.
* RUNX1/RUNX1T1 inhibits SPI1 and CEBPA.
* RUNX1/RUNX1T1 induces expression of JUP.
* RUNX1/RUNX1T1 has lost its interaction with CSF1R.
* CEBPA has lost its interaction with CSF3R, IL6, E2F1/E2F2/E2F3 and MYC.
* RUNX1 has lost its interaction with CSF1R.
* EML4/ALK activates PLCG1/PLCG2.
* Retinoate/9-cis-Retinoic acid has lost its interaction with the complex of RARB + RXRA/RXRB/RXRG.
* Estradiol-17beta binds ESR1/ESR2.

Genes
* DCC (124517028): netrin receptor DCC [K06765]
* CASP3 (124520277): caspase 3 [K02187; EC 3.4.22.56]
* CASP9 (124514692): caspase 9 [K04399; EC 3.4.22.62]
* APPL1 (124524439): DCC-interacting protein 13-alpha [K08733]
* CDH1 (124510761): cadherin-1 [K05689]
* 124510785: LOW QUALITY PROTEIN: cadherin-1-like [K05689]
* CTNNB1 (124526000): catenin beta 1 [K02105]
* CTNNA2 (124503525): catenin alpha-2 isoform X1 [K05691]
* CTNNA3 (124505812): catenin alpha-3 [K05691]
* CTNNA1 (124516204): catenin alpha-1 [K05691]
* AXIN1 (124525491): axin-1 isoform X1 [K02157]
* AXIN2 (124513498): axin-2 [K04385]
* APC (124519809): adenomatous polyposis coli protein isoform X1 [K02085]
* APC2 (124527684): adenomatous polyposis coli protein 2-like isoform X1 [K02085]
* GSK3B (124526728): glycogen synthase kinase-3 beta isoform X1 [K03083; EC 2.7.11.26]
* TCF7 (124515627): transcription factor 7 [K02620]
* TCF7L1 (124503502): transcription factor 7-like 1 [K04490]
* TCF7L2 (124507146): transcription factor 7-like 2 [K04491]
* LEF1 (124520997): lymphoid enhancer-binding factor 1 [K04492]
* BIRC5 (124513356): baculoviral IAP repeat-containing protein 5 isoform X1 [K08731]
* MYC (124507805): Myc proto-oncogene protein [K04377]
* CCND1 (124506147): G1/S-specific cyclin-D1 [K04503]
* WNT1 (124501222): proto-oncogene Wnt-1 [K03209]
* WNT2 (124524767): protein Wnt-2 [K00182]
* WNT2B (124514758): protein Wnt-2b [K00182]
* WNT3 (124512838): proto-oncogene Wnt-3 [K00312]
* WNT3A (124520203): protein Wnt-3a [K00312]
* WNT4 (124514394): protein Wnt-4 [K00408]
* WNT5A (124524797): protein Wnt-5a [K00444]
* WNT5B (124502605): protein Wnt-5b [K00444]
* WNT6 (124514572): protein Wnt-6 [K00445]
* WNT7B (124501047): protein Wnt-7b [K00572]
* WNT7A (124522850): protein Wnt-7a [K00572]
* WNT8B (124506283): protein Wnt-8b [K00714]
* WNT8A (124509477): protein Wnt-8a [K00714]
* WNT9B (124512797): protein Wnt-9b [K01064]
* WNT9A (124520256): protein Wnt-9a [K01064]
* WNT10A (124514501): LOW QUALITY PROTEIN: protein Wnt-10a-like [K01357]
* WNT10B (124500979): protein Wnt-10b [K01357]
* WNT11 (124504623): protein Wnt-11 [K01384]
* WNT16 (124523223): protein Wnt-16 [K01558]
* FZD1 (124524898): frizzled-1 [K02432]
* FZD7 (124516209): frizzled-7 [K02432]
* FZD2 (124522257): frizzled-2 [K02235]
* FZD3 (124520701): frizzled-3 [K02329]
* FZD4 (124505762): frizzled-4 [K02354]
* FZD8 (124501774): LOW QUALITY PROTEIN: frizzled-8-like [K02375]
* FZD5 (124515634): frizzled-5 [K02375]
* FZD6 (124519080): frizzled-6 [K02376]
* FZD9 (124519329): frizzled-9 [K02842]
* FZD10 (124522028): frizzled-10 [K02842]
* LRP5 (124504910): low-density lipoprotein receptor-related protein 5 [K03068]
* LRP6 (124501748): low-density lipoprotein receptor-related protein 6 [K03068]
* DVL3 (124526346): segment polarity protein dishevelled homolog DVL-3 [K02353]
* DVL2 (124519481): segment polarity protein dishevelled homolog DVL-2 isoform X1 [K02353]
* DVL1 (124514972): segment polarity protein dishevelled homolog DVL-1 isoform X1 [K02353]
* FRAT1 (124507027): proto-oncogene FRAT1-like [K03069]
* FRAT2 (124507028): GSK-3-binding protein FRAT2-like [K03096]
* F2 (124505518): coagulation factor II (thrombin) [K01313; EC 3.4.21.5]
* AGT (124518614): angiotensinogen-like [K09821]
* F2R (124518259): coagulation factor II (thrombin) receptor [K03914]
* F2RL3 (124523882): coagulation factor II (thrombin) receptor-like 3 [K04236]
* LPAR1 (124502841): lysophosphatidic acid receptor 1 [K04289]
* LPAR2 (124524552): lysophosphatidic acid receptor 2 [K04291]
* LPAR3 (124514634): lysophosphatidic acid receptor 3 [K04294]
* LPAR4 (124509171): lysophosphatidic acid receptor 4 [K04275]
* LPAR5 (124501374): lysophosphatidic acid receptor 5-like [K08390]
* LPAR6 (124512258): lysophosphatidic acid receptor 6 [K04273]
* AGTR1 (124526985): angiotensin II receptor type 1 [K04166]
* GNA12 (124519214): guanine nucleotide-binding protein subunit alpha-12 [K04346]
* GNA13 (124513497): guanine nucleotide-binding protein subunit alpha-13 [K04639]
* ARHGEF12 (124504834): rho guanine nucleotide exchange factor 12 isoform X1 [K07532]
* ARHGEF11 (124521741): rho guanine nucleotide exchange factor 11-like isoform X1 [K12331]
* ARHGEF1 (124511074): rho guanine nucleotide exchange factor 1 isoform X1 [K12330]
* PLEKHG5 (124515703): pleckstrin homology domain-containing family G member 5 isoform X1 [K19464]
* RHOA (124523904): Ras homolog gene family, member A [K04513]
* ROCK1 (124517572): rho-associated protein kinase 1 isoform X1 [K04514; EC 2.7.11.39]
* ROCK2 (124504219): rho-associated protein kinase 2 [K17388; EC 2.7.11.39]
* CXCL12 (124506687): C-X-C motif chemokine 12 [K10031]
* CXCR4 (124515642): C-X-C chemokine receptor type 4 [K04189]
* GNAI3 (124514443): guanine nucleotide-binding protein G(i) subunit alpha [K04630]
* GNAI2 (124523010): guanine nucleotide-binding protein G(i) subunit alpha [K04630]
* GNAI1 (124524167): guanine nucleotide-binding protein G(i) subunit alpha [K04630]
* PTGER1 (124523241): prostaglandin E receptor 1 [K04258]
* PTGER2 (124512192): prostaglandin E receptor 2 [K04259]
* PTGER3 (124516345): prostaglandin E receptor 3 [K04260]
* PTGER4 (124522033): prostaglandin E receptor 4 [K04261]
* GNAS (124503012): guanine nucleotide-binding protein G(s) subunit alpha [K04632]
* 124503255: guanine nucleotide-binding protein G(s) subunit alpha [K04632]
* ADCY1 (124524637): adenylate cyclase 1 [K08041; EC 4.6.1.1]
* ADCY2 (124508049): adenylate cyclase 2 [K08042; EC 4.6.1.1]
* ADCY3 (124503617): adenylate cyclase 3 [K08043; EC 4.6.1.1]
* ADCY4 (124508863): adenylate cyclase 4 [K08044; EC 4.6.1.1]
* ADCY5 (124526579): adenylate cyclase 5 [K08045; EC 4.6.1.1]
* ADCY6 (124501854): adenylate cyclase 6 [K08046; EC 4.6.1.1]
* ADCY7 (124511307): adenylate cyclase 7 [K08047; EC 4.6.1.1]
* ADCY8 (124507481): adenylate cyclase 8 [K08048; EC 4.6.1.1]
* ADCY9 (124517827): adenylate cyclase 9 [K08049; EC 4.6.1.1]
* PRKACB (124514583): cAMP-dependent protein kinase catalytic subunit beta isoform X1 [K04345; EC 2.7.11.11]
* PRKACA (124524048): cAMP-dependent protein kinase catalytic subunit alpha isoform X1 [K04345; EC 2.7.11.11]
* GNB1 (124514958): guanine nucleotide-binding protein G(I)/G(S)/G(T) subunit beta-1 [K04536]
* GNB2 (124519383): guanine nucleotide-binding protein G(I)/G(S)/G(T) subunit beta-2 [K04537]
* GNB3 (124502071): guanine nucleotide-binding protein G(I)/G(S)/G(T) subunit beta-3 [K07825]
* GNB4 (124527017): guanine nucleotide-binding protein subunit beta-4 isoform X1 [K04538]
* GNB5 (124508581): guanine nucleotide-binding protein subunit beta-5 [K04539]
* GNG2 (124512197): guanine nucleotide-binding protein G(I)/G(S)/G(O) subunit gamma-2 [K07826]
* 124504777: guanine nucleotide-binding protein G(I)/G(S)/G(O) subunit gamma-3-like [K04540]
* GNG3 (124504946): guanine nucleotide-binding protein G(I)/G(S)/G(O) subunit gamma-3 [K04540]
* GNG4 (124518716): guanine nucleotide-binding protein G(I)/G(S)/G(O) subunit gamma-4 [K04541]
* GNG5 (124514905): guanine nucleotide-binding protein G(I)/G(S)/G(O) subunit gamma-5 [K04542]
* GNG7 (124524944): guanine nucleotide-binding protein G(I)/G(S)/G(O) subunit gamma-7 [K04543]
* GNG8 (124510994): guanine nucleotide-binding protein G(I)/G(S)/G(O) subunit gamma-8 [K04544]
* GNG10 (124503016): guanine nucleotide-binding protein G(I)/G(S)/G(O) subunit gamma-10 [K04545]
* GNG11 (124523593): guanine nucleotide-binding protein G(I)/G(S)/G(O) subunit gamma-11 [K04546]
* GNG12 (124516147): guanine nucleotide-binding protein G(I)/G(S)/G(O) subunit gamma-12 [K04347]
* GNG14 (124523582): guanine nucleotide-binding protein G(I)/G(S)/G(O) subunit gamma-12 [K04347]
* GNG13 (124525585): guanine nucleotide-binding protein G(I)/G(S)/G(O) subunit gamma-13 [K04547]
* GNGT1 (124522836): guanine nucleotide-binding protein G(T) subunit gamma-T1 [K04548]
* GNGT2 (124513259): uncharacterized protein LOC124513259 isoform X1 [K04549]
* COL4A5 (124513895): collagen alpha-5(IV) chain isoform X1 [K06237]
* COL4A6 (124513959): collagen alpha-6(IV) chain-like [K06237]
* COL4A4 (124515358): collagen alpha-4(IV) chain-like [K06237]
* COL4A2 (124508764): collagen alpha-2(IV) chain [K06237]
* COL4A3 (124516326): collagen alpha-3(IV) chain-like [K06237]
* COL4A1 (124517053): collagen alpha-1(IV) chain [K06237]
* LAMA1 (124519858): LOW QUALITY PROTEIN: laminin subunit alpha-1-like [K05637]
* LAMA2 (124529086): laminin subunit alpha-2 [K05637]
* LAMA5 (124503809): LOW QUALITY PROTEIN: laminin subunit alpha-5-like [K06240]
* LAMA3 (124517646): laminin subunit alpha-3-like isoform X1 [K06240]
* LAMA4 (124529047): laminin subunit alpha-4 isoform X1 [K06241]
* LAMB1 (124524744): laminin subunit beta-1 [K05636]
* LAMB2 (124524361): laminin subunit beta-2 [K06243]
* LAMB3 (124510084): laminin subunit beta-3 isoform X1 [K06244]
* LAMB4 (124524730): laminin subunit beta-4-like [K06245]
* LAMC1 (124510147): laminin subunit gamma-1 [K05635]
* LAMC2 (124510439): laminin subunit gamma-2 [K06246]
* LAMC3 (124525641): laminin subunit gamma-3-like [K06247]
* FN1 (124515423): fibronectin-like isoform X1 [K05717]
* ITGA2 (124521689): integrin alpha-2 [K06481]
* ITGA2B (124522131): integrin alpha-IIb-like [K06476]
* ITGA3 (124513240): integrin alpha-3 [K06482]
* ITGA6 (124516428): integrin alpha 6 [K06485]
* ITGAV (124515657): integrin alpha V [K06487]
* ITGB1 (124501220): integrin beta 1 [K05719]
* PTK2 (124507840): focal adhesion kinase 1 isoform X1 [K05725; EC 2.7.10.2]
* PIK3CB (124525968): phosphatidylinositol-4,5-bisphosphate 3-kinase catalytic subunit alpha/beta/delta [K00922; EC 2.7.1.153]
* PIK3CA (124527077): phosphatidylinositol-4,5-bisphosphate 3-kinase catalytic subunit alpha/beta/delta [K00922; EC 2.7.1.153]
* PIK3CD (124514827): phosphatidylinositol-4,5-bisphosphate 3-kinase catalytic subunit alpha/beta/delta [K00922; EC 2.7.1.153]
* PIK3R1 (124517840): phosphoinositide-3-kinase regulatory subunit alpha/beta/delta [K02649]
* PIK3R3 (124514527): phosphoinositide-3-kinase regulatory subunit alpha/beta/delta [K02649]
* PIK3R2 (124523730): phosphoinositide-3-kinase regulatory subunit alpha/beta/delta [K02649]
* PTEN (124518602): phosphatidylinositol 3,4,5-trisphosphate 3-phosphatase and dual-specificity protein phosphatase PTEN [K01110; EC 3.1.3.16, 3.1.3.48, 3.1.3.67]
* NKX3-1 (124520457): homeobox protein Nkx-3.1-like [K09348]
* AKT3 (124510270): RAC-gamma serine/threonine-protein kinase isoform X1 [K04456; EC 2.7.11.1]
* AKT2 (124511119): RAC-beta serine/threonine-protein kinase [K04456; EC 2.7.11.1]
* AKT1 (124512474): RAC-alpha serine/threonine-protein kinase [K04456; EC 2.7.11.1]
* CHUK (124507057): inhibitor of nuclear factor kappa-B kinase subunit alpha isoform X1 [K04467; EC 2.7.11.10]
* IKBKB (124521298): inhibitor of nuclear factor kappa-B kinase subunit beta isoform X1 [K07209; EC 2.7.11.10]
* IKBKG (124525847): NF-kappa-B essential modulator isoform X1 [K07210]
* NFKBIA (124508912): NF-kappa-B inhibitor alpha [K04734]
* NFKB1 (124520800): nuclear factor NF-kappa-B p105 subunit [K02580]
* NFKB2 (124507090): nuclear factor of kappa light polypeptide gene enhancer in B-cells 2 [K04469]
* RELA (124504954): transcription factor p65 [K04735]
* PTGS2 (124510169): prostaglandin-endoperoxide synthase 2 [K11987; EC 1.14.99.1]
* NOS2 (124513041): nitric-oxide synthase, inducible [K13241; EC 1.14.13.39]
* BCL2 (124517105): apoptosis regulator Bcl-2 [K02161]
* BIRC2 (124504870): baculoviral IAP repeat-containing protein 2/3 [K16060]
* 124506366: baculoviral IAP repeat-containing protein 2/3 [K16060]
* XIAP (124513901): E3 ubiquitin-protein ligase XIAP [K04725; EC 2.3.2.27]
* BIRC7 (124503234): baculoviral IAP repeat-containing protein 7-like [K16061]
* BCL2L1 (124503169): bcl-2-like protein 1 isoform X1 [K04570]
* TRAF1 (124503618): TNF receptor-associated factor 1 [K03172]
* TRAF2 (124522349): TNF receptor-associated factor 2 [K03173; EC 2.3.2.27]
* TRAF3 (124512500): TNF receptor-associated factor 3 [K03174]
* TRAF4 (124512882): TNF receptor-associated factor 4 [K09848]
* TRAF5 (124510097): TNF receptor-associated factor 5 [K09849]
* TRAF6 (124505383): TNF receptor-associated factor 6 [K03175; EC 2.3.2.27]
* MTOR (124514798): serine/threonine-protein kinase mTOR [K07203; EC 2.7.11.1]
* RPS6KB2 (124505103): ribosomal protein S6 kinase beta-2 isoform X1 [K04688; EC 2.7.11.1]
* RPS6KB1 (124513164): ribosomal protein S6 kinase beta-1 isoform X1 [K04688; EC 2.7.11.1]
* BAD (124505120): Bcl-2-antagonist of cell death [K02158]
* FOXO1 (124511738): forkhead box protein O1 [K07201]
* MDM2 (124501378): E3 ubiquitin-protein ligase Mdm2 [K06643; EC 2.3.2.27]
* TP53 (124519563): cellular tumor antigen p53 isoform X1 [K04451]
* CDKN1B (124500999): cyclin-dependent kinase inhibitor 1B [K06624]
* CDKN1A (124528296): cyclin-dependent kinase inhibitor 1A [K06625]
* BCR (124518162): breakpoint cluster region protein isoform X1 [K08878; EC 2.7.11.1]
* ABL1 (124525633): tyrosine-protein kinase ABL1 [K06619; EC 2.7.10.2]
* CRKL (124519825): C-crk adapter molecule crk [K04438]
* CRK (124512970): C-crk adapter molecule crk [K04438]
* CBL (124504852): E3 ubiquitin-protein ligase CBL [K04707; EC 2.3.2.27]
* 124522097: signal transducer and activator of transcription 5A [K11223]
* STAT5B (124522246): signal transducer and activator of transcription 5B [K11224]
* PIM1 (124528336): serine/threonine-protein kinase pim-1 [K04702; EC 2.7.11.1]
* PIM2 (124509521): serine/threonine-protein kinase pim-2 [K08806; EC 2.7.11.1]
* KNG1 (124526765): kininogen [K03898]
